Organism: Spirodela polyrhiza
Source: MapMan bin assignment (MapMan store resource 545)

Subgroup 1 (1):
spipo2g0016800

Subgroup 2 (1):
spipo9g0029700

Subgroup 3 (1):
spipo6g0043400

Subgroup 4 (1):
spipo22g0024000

MapMan bin: Cytoskeleton organisation > microfilament network > actin-membrane compartment interaction > NET-type actin-membrane nexus protein families
Identifier: 20.2.5.1
Parent bin: Cytoskeleton organisation > microfilament network > actin-membrane compartment interaction
Child terms with annotated genes: Cytoskeleton organisation > microfilament network > actin-membrane compartment interaction > NET-type actin-membrane nexus protein families > actin-binding protein (NET1) (1); Cytoskeleton organisation > microfilament network > actin-membrane compartment interaction > NET-type actin-membrane nexus protein families > actin-binding protein (NET2) (1); Cytoskeleton organisation > microfilament network > actin-membrane compartment interaction > NET-type actin-membrane nexus protein families > actin-binding protein (NET3) (1); Cytoskeleton organisation > microfilament network > actin-membrane compartment interaction > NET-type actin-membrane nexus protein families > actin-binding protein (NET4) (1)
